A KEGG organism pathway
Organism: Firmicutes bacterium ASF500 (Prokaryotes > Bacteria > other Bacillota > unclassified Bacillota)
Derived from the reference map by orthology, which does not show that the pathway is active here.
Only part of this genome's gene assignments is listed here.

Reaction sequence 1
1) Pyruvate => (S)-2-Acetolactate. (S)-2-Acetolactate + CO2 <=> 2 Pyruvate (R00226, EC 2.2.1.6). Catalysed by acetolactate synthase I/II/III large subunit: ilvB_1 (N510_002380), ilvB_2 (N510_002384); acetolactate synthase I/III small subunit: ilvH_1 (N510_002379), ilvH_2 (N510_002383).
2) (S)-2-Acetolactate <=> 3-Hydroxy-3-methyl-2-oxobutanoic acid (R05071, EC 1.1.1.86). Catalysed by ketol-acid reductoisomerase: ilvC (N510_002378).
3) 3-Hydroxy-3-methyl-2-oxobutanoic acid <=> (R)-2,3-Dihydroxy-3-methylbutanoate. (R)-2,3-Dihydroxy-3-methylbutanoate + NADP+ <=> 3-Hydroxy-3-methyl-2-oxobutanoic acid + NADPH + H+ (R04440, EC 1.1.1.86). Catalysed by ketol-acid reductoisomerase: ilvC.
  Alternative to steps 2-3: (S)-2-Acetolactate => (R)-2,3-Dihydroxy-3-methylbutanoate. (R)-2,3-Dihydroxy-3-methylbutanoate + NADP+ <=> (S)-2-Acetolactate + NADPH + H+ (R04439, EC 1.1.1.86). Catalysed by ketol-acid reductoisomerase: ilvC.
4) (R)-2,3-Dihydroxy-3-methylbutanoate => 3-Methyl-2-oxobutanoic acid. (R)-2,3-Dihydroxy-3-methylbutanoate <=> 3-Methyl-2-oxobutanoic acid + H2O (R04441, EC 4.2.1.9). Catalysed by dihydroxy-acid dehydratase: ilvD (N510_002495).
5) 3-Methyl-2-oxobutanoic acid => L-Valine. L-Valine + 2-Oxoglutarate <=> 3-Methyl-2-oxobutanoic acid + L-Glutamate (R01214, EC 2.6.1.42). Catalysed by branched-chain amino acid aminotransferase: ilvK (N510_002483).
6) New starting compound: 2-Oxobutanoate => (S)-2-Aceto-2-hydroxybutanoate. Pyruvate + 2-Oxobutanoate <=> (S)-2-Aceto-2-hydroxybutanoate + CO2 (R08648, EC 2.2.1.6). Catalysed by acetolactate synthase I/II/III large subunit: ilvB_1, ilvB_2; acetolactate synthase I/III small subunit: ilvH_1, ilvH_2.
7) (S)-2-Aceto-2-hydroxybutanoate <=> (R)-3-Hydroxy-3-methyl-2-oxopentanoate (R05069, EC 1.1.1.86). Catalysed by ketol-acid reductoisomerase: ilvC.
8) (R)-3-Hydroxy-3-methyl-2-oxopentanoate <=> (R)-2,3-Dihydroxy-3-methylpentanoate. (R)-2,3-Dihydroxy-3-methylpentanoate + NADP+ <=> (R)-3-Hydroxy-3-methyl-2-oxopentanoate + NADPH + H+ (R05068, EC 1.1.1.86). Catalysed by ketol-acid reductoisomerase: ilvC.
9) (R)-2,3-Dihydroxy-3-methylpentanoate => (S)-3-Methyl-2-oxopentanoic acid. (R)-2,3-Dihydroxy-3-methylpentanoate <=> (S)-3-Methyl-2-oxopentanoic acid + H2O (R05070, EC 4.2.1.9). Catalysed by dihydroxy-acid dehydratase: ilvD.
10) (S)-3-Methyl-2-oxopentanoic acid => L-Isoleucine. L-Isoleucine + 2-Oxoglutarate <=> (S)-3-Methyl-2-oxopentanoic acid + L-Glutamate (R02199, EC 2.6.1.42). Catalysed by branched-chain amino acid aminotransferase: ilvK.

Reaction sequence 2
1) 3-Methyl-2-oxobutanoic acid + Acetyl-CoA => alpha-Isopropylmalate. alpha-Isopropylmalate + CoA <=> Acetyl-CoA + 3-Methyl-2-oxobutanoic acid + H2O (R01213, EC 2.3.3.13). Catalysed by 2-isopropylmalate synthase: leuA (N510_001096).
2) alpha-Isopropylmalate <=> (2R,3S)-3-Isopropylmalate. alpha-Isopropylmalate <=> 2-Isopropylmaleate + H2O (R03968, EC 4.2.1.33). Catalysed by 3-isopropylmalate/(R)-2-methylmalate dehydratase large subunit: dmdA (N510_002962); 3-isopropylmalate/(R)-2-methylmalate dehydratase small subunit: dmdB_1 (N510_000757), dmdB_2 (N510_002961). Then: (2R,3S)-3-Isopropylmalate <=> 2-Isopropylmaleate + H2O (R04001, EC 4.2.1.33). Catalysed by 3-isopropylmalate/(R)-2-methylmalate dehydratase large subunit: dmdA; 3-isopropylmalate/(R)-2-methylmalate dehydratase small subunit: dmdB_1, dmdB_2.
3) (2R,3S)-3-Isopropylmalate => 4-Methyl-2-oxopentanoate. (2R,3S)-3-Isopropylmalate + NAD+ <=> (2S)-2-Isopropyl-3-oxosuccinate + NADH + H+ (R04426, EC 1.1.1.85). Catalysed by 3-isopropylmalate dehydrogenase: leuB (N510_002959). Then: 4-Methyl-2-oxopentanoate + CO2 <=> (2S)-2-Isopropyl-3-oxosuccinate (R01652). Non-enzymatic.

Reaction sequence 3 (genes listed for only part of it)
1) Pyruvate => (R)-2-Methylmalate. Reaction R07399.
2) (R)-2-Methylmalate => 2-Methylmaleate. (R)-2-Methylmalate <=> 2-Methylmaleate + H2O (R03896, EC 4.2.1.35). Catalysed by 3-isopropylmalate/(R)-2-methylmalate dehydratase large subunit: dmdA; 3-isopropylmalate/(R)-2-methylmalate dehydratase small subunit: dmdB_1, dmdB_2.
3) 2-Methylmaleate => D-erythro-3-Methylmalate. 2-Methylmaleate + H2O <=> D-erythro-3-Methylmalate (R03898, EC 4.2.1.35). Catalysed by 3-isopropylmalate/(R)-2-methylmalate dehydratase large subunit: dmdA; 3-isopropylmalate/(R)-2-methylmalate dehydratase small subunit: dmdB_1, dmdB_2.
4) D-erythro-3-Methylmalate => 2-Oxobutanoate. 2-Oxobutanoate + CO2 + NADH + H+ <=> D-erythro-3-Methylmalate + NAD+ (R00994, EC 1.1.1.85). Catalysed by 3-isopropylmalate dehydrogenase: leuB.

Further reactions
  L-Threonine => 2-Oxobutanoate. L-Threonine <=> 2-Oxobutanoate + Ammonia (R00996, EC 4.3.1.19). Catalysed by threonine dehydratase: tdcB (N510_001667).
  L-Leucine <=> 4-Methyl-2-oxopentanoate. L-Leucine + 2-Oxoglutarate <=> 4-Methyl-2-oxopentanoate + L-Glutamate (R01090, EC 2.6.1.42). Catalysed by branched-chain amino acid aminotransferase: ilvK.

The pathway described above: Valine, leucine and isoleucine biosynthesis - Firmicutes bacterium ASF500
KEGG pathway fbs00290
Class: Metabolism > Amino acid metabolism

Modules complete in this genome
  Valine/isoleucine biosynthesis, pyruvate => valine / 2-oxobutanoate => isoleucine (M00019)
  Isoleucine biosynthesis, threonine => 2-oxobutanoate => isoleucine (M00570)
  Leucine biosynthesis, 2-oxoisovalerate => 2-oxoisocaproate (M00432)
